Organism: Secale cereale
Source: MapMan bin assignment (PLAZA 5.0)

Genes assigned to this bin (2):
- GWHGASIY037432
- GWHGASIY040221

MapMan bin: Protein biosynthesis > ribosome biogenesis > small ribosomal subunit (SSU) > SSU processome > pre-40S ribosomal subunit nuclear assembly > UtpB module > assembly factor (UTP12)
Identifier: 17.1.3.2.1.3.3
Parent bin: Protein biosynthesis > ribosome biogenesis > small ribosomal subunit (SSU) > SSU processome > pre-40S ribosomal subunit nuclear assembly > UtpB module
